CTP biosynthesis via de novo pathway in Taibaiella chishuiensis

Class: Pyrimidine metabolism. Proteins placed by automatic annotation (unreviewed entries).

Sub-pathway: UDP from UMP (UMPK route)
Step 1 of 1: UMP kinase (EC 2.7.4.22). Genes: pyrH (B0I18_112134, A0A2P8CWH6)
  UMP + ATP = UDP + ADP [RHEA:24400]

Sub-pathway: CTP from UDP
Step 2 of 2: CTP synthase (glutamine hydrolyzing) (EC 6.3.4.2). Genes: pyrG (B0I18_102356, A0A2P8D829)
  UTP + L-glutamine + ATP + H2O = CTP + L-glutamate + ADP + phosphate + 2 H(+) [RHEA:26426]
  L-glutamine + H2O = L-glutamate + NH4(+) [RHEA:15889]
  UTP + NH4(+) + ATP = CTP + ADP + phosphate + 2 H(+) [RHEA:16597]
